Purine catabolism in Brevibacterium massiliense 5401308
Subsystem of AGORA2 Brevibacterium massiliense 5401308, a genome-scale metabolic model of Brevibacterium massiliense 5401308, version 2.01. It holds 10 reactions and 7 genes.

1. 5aizc decarboxylase (5AIZCDC), EC 4.1.1.21
   5-amino-1-(5-phospho-D-ribosyl)imidazole-4-carboxylate + H+ => 5-amino-1-(5-phospho-D-ribosyl)imidazole + CO2  (cytosol)
   Genes: (g.25151.CDS.1616 and g.25151.CDS.1341) or g.25151.CDS.1341 or g.25151.CDS.1616

2. Adenosine Deaminase (ADA), EC 3.5.4.4
   Adenosine + H2O + H+ => Inosine + Ammonium  (cytosol)
   Genes: g.25151.CDS.585

3. Purine-Nucleoside Phosphorylase (Inosine) (PUNP5), EC 2.4.2.1, 2.4.2.15
   Inosine + phosphate <=> Hypoxanthine + alpha-D-Ribose 1-phosphate  (cytosol)
   Genes: g.25151.CDS.1757

4. Purine-Nucleoside Phosphorylase (Deoxyinosine) (PUNP6), EC 2.4.2.1, 2.4.2.4
   Deoxyinosine + phosphate <=> 2-Deoxy-D-ribose 1-phosphate + Hypoxanthine  (cytosol)
   Genes: g.25151.CDS.1757

5. Purine-Nucleoside Phosphorylase (Deoxyadenosine) (PUNP2), EC 2.4.2.1
   2-deoxyadenosine + phosphate <=> 2-Deoxy-D-ribose 1-phosphate + Adenine  (cytosol)
   Genes: g.25151.CDS.1757

6. Purine-Nucleoside Phosphorylase (Deoxyguanosine) (PUNP4), EC 2.4.2.1, 2.4.2.4
   Deoxyguanosine + phosphate <=> 2-Deoxy-D-ribose 1-phosphate + Guanine  (cytosol)
   Genes: g.25151.CDS.1757

7. Guanine Deaminase (GUAD), EC 3.5.4.3
   Guanine + H2O + H+ => Ammonium + Xanthine  (cytosol)
   Genes: g.25151.CDS.585

8. Xanthine phosphoribosyltransferase, reversible (XPPTr), EC 2.4.2.22, 2.4.2.8
   Diphosphate + Xanthosine 5-phosphate <=> 5-Phospho-alpha-D-ribose 1-diphosphate + Xanthine  (cytosol)
   Genes: g.25151.CDS.114

9. Purine-Nucleoside Phosphorylase (Guanosine) (PUNP3), EC 2.4.2.1, 2.4.2.15
   Guanosine + phosphate <=> Guanine + alpha-D-Ribose 1-phosphate  (cytosol)
   Genes: g.25151.CDS.1757

10. 5-Nucleotidase (IMP) (NTD11), EC 3.1.3.5, 3.1.3.99
   H2O + IMP => Inosine + phosphate  (cytosol)
   Genes: g.25151.CDS.438 or g.25151.CDS.2092